A KEGG organism pathway
Organism: Enhydra lutris kenyoni (northern sea otter) (Eukaryotes > Animals > Mammals > Carnivora)
Derived from the reference map by orthology, which does not show that the pathway is active here.

## Interactions and regulation (reference wiring, genes placed by orthology)
* Key: -> activation, -| inhibition, => induced expression, =| repressed expression, --- binding, -+- dissociation, ..> indirect effect, -/- lost interaction, ... state change.
* 111144778 [PTEN] -/- Phosphatidylinositol-3,4,5-trisphosphate
* 111156359 [EGF] -> 111157042 [EGFR]
* 111157042 [EGFR] -> 111155003 [PIK3CA_B_D] group (111155003 [PIK3CA_B_D], 111147545 [PIK3CA_B_D], 111154641 [PIK3CA_B_D], 111143470 [PIK3R1_2_3], 111155224 [PIK3R1_2_3], 111143790 [PIK3R1_2_3]); 111160411 [GRB2]
* 111160411 [GRB2] -> 111158354 [SOS]/111160889 [SOS]
* 111158354 [SOS]/111160889 [SOS] -> 111140316 [HRAS]/111159984 [KRAS]/111143238 [NRAS]
* 111140316 [HRAS]/111159984 [KRAS]/111143238 [NRAS] -> 111151941 [BRAF]/111144322 [RAF1]/111150582 [ARAF]
* 111151941 [BRAF]/111144322 [RAF1]/111150582 [ARAF] -> 111153158 [MAP2K1]/111161815 [MAP2K2] (phosphorylation)
* 111153158 [MAP2K1]/111161815 [MAP2K2] -> 111162236 [ERK]/111142759 [ERK] (phosphorylation)
* 111162236 [ERK]/111142759 [ERK] -> ELK1 (phosphorylation)
* 111155003 [PIK3CA_B_D] group is linked to 111156293 [PDPK1] and ILK/111159342 [ILK] via Phosphatidylinositol-3,4,5-trisphosphate
* ILK/111159342 [ILK] -> 111161374 [AKT]/111148765 [AKT]/111150885 [AKT] (phosphorylation)
* 111161374 [AKT]/111148765 [AKT]/111150885 [AKT] -| 111154673 [CASP9]; 111149975 [BAD]; 111158279 [FOXO3] (phosphorylation)
* 111156293 [PDPK1] -> 111161374 [AKT]/111148765 [AKT]/111150885 [AKT] (phosphorylation)
* 111159984 [KRAS] -> 111151941 [BRAF]/111144322 [RAF1]/111150582 [ARAF]
* the complex of 111156118 [AXIN1]/111158088 [AXIN2] + 111149921 [GSK3B] + APC2/APC -/- 111159001 [CTNNB1]
* 111159001 [CTNNB1] -> 111141244 [TCF7] group (111141244 [TCF7], 111148131 [TCF7L1], 111145217 [TCF7L2], 111154120 [LEF1])
* 111141244 [TCF7] group => 111146783 [MYC]; 111149458 [CCND1]
* 111161133 [TP53] -/- 111147618 [CDKN1A]; 111143201 [GADD45]/111161789 [GADD45]/111153625 [GADD45]; 111160657 [BAX]; 111152355 [BAK]; 111150113 [DDB2]; 111148313 [POLK]

## Genes
* 111156359: pro-epidermal growth factor isoform X1 [K04357]
* 111157042: epidermal growth factor receptor isoform X1 [K04361; EC 2.7.10.1]
* 111155003: LOW QUALITY PROTEIN: phosphatidylinositol 4,5-bisphosphate 3-kinase catalytic subunit beta isoform [K00922; EC 2.7.1.153]
* 111147545: phosphatidylinositol 4,5-bisphosphate 3-kinase catalytic subunit alpha isoform [K00922; EC 2.7.1.153]
* 111154641: phosphatidylinositol 4,5-bisphosphate 3-kinase catalytic subunit delta isoform isoform X1 [K00922; EC 2.7.1.153]
* 111143470: phosphoinositide-3-kinase regulatory subunit alpha/beta/delta [K02649]
* 111155224: phosphoinositide-3-kinase regulatory subunit alpha/beta/delta [K02649]
* 111143790: phosphoinositide-3-kinase regulatory subunit alpha/beta/delta [K02649]
* 111144778: phosphatidylinositol 3,4,5-trisphosphate 3-phosphatase and dual-specificity protein phosphatase PTEN [K01110; EC 3.1.3.16, 3.1.3.48, 3.1.3.67]
* 111156293: 3-phosphoinositide-dependent protein kinase 1 isoform X1 [K06276; EC 2.7.11.1]
* 111159342: integrin-linked protein kinase isoform X1 [K06272; EC 2.7.11.1]
* ILK (111159383): integrin-linked protein kinase isoform X1 [K06272; EC 2.7.11.1]
* 111161374: RAC-beta serine/threonine-protein kinase [K04456; EC 2.7.11.1]
* 111148765: RAC-alpha serine/threonine-protein kinase isoform X1 [K04456; EC 2.7.11.1]
* 111150885: RAC-gamma serine/threonine-protein kinase isoform X1 [K04456; EC 2.7.11.1]
* 111154673: caspase-9 isoform X1 [K04399; EC 3.4.22.62]
* 111149975: Bcl-2-antagonist of cell death [K02158]
* 111158279: forkhead box protein O3 [K09408]
* 111160411: growth factor receptor-bound protein 2 [K04364]
* 111158354: son of sevenless [K03099]
* 111160889: son of sevenless [K03099]
* 111140316: GTPase HRas isoform X1 [K02833]
* 111159984: GTPase KRas isoform X1 [K07827]
* 111143238: GTPase NRas [K07828]
* 111150582: serine/threonine-protein kinase A-Raf isoform X1 [K08845; EC 2.7.11.1]
* 111151941: serine/threonine-protein kinase B-raf isoform X1 [K04365; EC 2.7.11.1]
* 111144322: RAF proto-oncogene serine/threonine-protein kinase isoform X1 [K04366; EC 2.7.11.1]
* 111153158: dual specificity mitogen-activated protein kinase kinase 1 [K04368; EC 2.7.12.2]
* 111161815: dual specificity mitogen-activated protein kinase kinase 2 [K04369; EC 2.7.12.2]
* 111162236: LOW QUALITY PROTEIN: mitogen-activated protein kinase 3 [K04371; EC 2.7.11.24]
* 111142759: mitogen-activated protein kinase 1 [K04371; EC 2.7.11.24]
* ELK1 (111150586): ETS domain-containing protein Elk-1 [K04375]
* 111159091: DNA mismatch repair protein Mlh1 isoform X1 [K08734]
* 111152800: LOW QUALITY PROTEIN: cadherin-1-like [K05689]
* 111152817: cadherin-1 isoform X1 [K05689]
* 111159001: catenin beta 1 [K02105]
* 111140819: catenin alpha-1 [K05691]
* 111144805: catenin alpha-3 [K05691]
* 111148019: catenin alpha-2 isoform X1 [K05691]
* 111156118: axin 1 [K02157]
* 111158088: axin-2 isoform X1 [K04385]
* APC2 (111161627): adenomatous polyposis coli protein 2 isoform X1 [K02085]
* APC (111148270): adenomatous polyposis coli protein isoform X1 [K02085]
* 111149921: glycogen synthase kinase-3 beta isoform X1 [K03083; EC 2.7.11.26]
* 111141244: transcription factor 7 [K02620]
* 111148131: transcription factor 7-like 1 [K04490]
* 111145217: transcription factor 7-like 2 [K04491]
* 111154120: lymphoid enhancer-binding factor 1 [K04492]
* 111146783: Myc proto-oncogene protein [K04377]
* 111149458: G1/S-specific cyclin-D1 [K04503]
* 111161133: cellular tumor antigen p53 [K04451]
* 111147618: cyclin-dependent kinase inhibitor 1A [K06625]
* 111143201: growth arrest and DNA damage-inducible protein GADD45 alpha isoform X1 [K04402]
* 111161789: growth arrest and DNA damage-inducible protein GADD45 beta [K04402]
* 111153625: growth arrest and DNA damage-inducible protein GADD45 gamma [K04402]
* 111160657: apoptosis regulator BAX isoform X1 [K02159]
* 111152355: bcl-2 homologous antagonist\/killer [K14021]
* 111150113: DNA damage-binding protein 2 isoform X1 [K10140]
* 111148313: DNA polymerase kappa [K03511; EC 2.7.7.7]
* 111151268: receptor tyrosine-protein kinase erbB-2 isoform X1 [K05083; EC 2.7.10.1]

## Compounds on the reference map, across all species
Phosphatidylinositol-3,4,5-trisphosphate

The pathway described above: Endometrial cancer - Enhydra lutris kenyoni (northern sea otter)
KEGG pathway elk05213
Class: Human Diseases > Cancer: specific types

Endometrial cancer (EC) is the most common gynaecological malignancy and the fourth most common malignancy in women in the developed world after breast, colorectal and lung cancer. Two types of endometrial carcinoma are distinguished with respect to biology and clinical course. Type-I carcinoma is related to hyperestrogenism by association with endometrial hyperplasia, frequent expression of estrogen and progesterone receptors and younger age, whereas type-II carcinoma is unrelated to estrogen, associated with atrophic endometrium, frequent lack of estrogen and progesterone receptors and older age. The morphologic differences in these cancers are mirrored in their molecular genetic profile with type I showing defects in DNA-mismatch repair and mutations in PTEN, K-ras, and beta-catenin, and type II showing aneuploidy, p53 mutations, and her2/neu amplification.

## Related pathways
* MAPK signaling pathway; ErbB signaling pathway; Cytokine-cytokine receptor interaction; Cell cycle; p53 signaling pathway; PI3K-Akt signaling pathway; Wnt signaling pathway; Adherens junction
